MapMan bin: Protein degradation > peptidase families > metallopeptidase activities > carboxypeptidase activities
Species: Cyanidioschyzon merolae
Database: MapMan bin assignment (Mercator4 X4, Ensembl Plants 39)
Identifier: 19.5.5.7
Parent bin: Protein degradation > peptidase families > metallopeptidase activities
Child terms with annotated genes: Protein degradation > peptidase families > metallopeptidase activities > carboxypeptidase activities > SOL carboxypeptidase (1); Protein degradation > peptidase families > metallopeptidase activities > carboxypeptidase activities > M28 carboxypeptidase (2)

Protein degradation > peptidase families > metallopeptidase activities > carboxypeptidase activities > SOL carboxypeptidase (1):
- CYME_CMH174C (hypothetical protein)

Protein degradation > peptidase families > metallopeptidase activities > carboxypeptidase activities > M28 carboxypeptidase (2):
CYME_CMR362C, CYME_CMT078C
